Organism: Brucella pseudogrignonensis. Proteins placed by automatic annotation (unreviewed entries).

Member: enoyl-[acyl-carrier-protein] reductase (NADH) (EC 1.3.1.9). Genes: fabI2 (CEV34_2039, A0A1A9FHY9), CEV34_1563 (A0A256GMD3), CEV34_1163 (A0A256GNU7)
  a 2,3-saturated acyl-[ACP] + NAD(+) = a (2E)-enoyl-[ACP] + NADH + H(+) [RHEA:10240]
Member: beta-ketoacyl-[acyl-carrier-protein] synthase III (EC 2.3.1.180). Genes: fabH (CEV34_2627, A0A256GFU1)
  malonyl-[ACP] + acetyl-CoA + H(+) = 3-oxobutanoyl-[ACP] + CO2 + CoA [RHEA:12080]
Member: 3-hydroxyacyl-[acyl-carrier-protein] dehydratase (EC 4.2.1.59); trans-2-decenoyl-[acyl-carrier-protein] isomerase (EC 5.3.3.14). Genes: fabA (CEV34_1565, A0A1A9FQU6)
  a (3R)-hydroxyacyl-[ACP] = a (2E)-enoyl-[ACP] + H2O [RHEA:13097]
  (3R)-hydroxydecanoyl-[ACP] = (2E)-decenoyl-[ACP] + H2O [RHEA:41860]
  (2E)-decenoyl-[ACP] = (3Z)-decenoyl-[ACP] [RHEA:23568]
Member: 3-oxoacyl-[acyl-carrier-protein] reductase (EC 1.1.1.100). Genes: CEV34_2079 (A0A256GJC4)
  a (3R)-hydroxyacyl-[ACP] + NADP(+) = a 3-oxoacyl-[ACP] + NADPH + H(+) [RHEA:17397]
Member: beta-ketoacyl-[acyl-carrier-protein] synthase I (EC 2.3.1.41); beta-ketoacyl-[acyl-carrier-protein] synthase II (EC 2.3.1.179). Genes: fabF (CEV34_2083, A0A256GKP0)
  a fatty acyl-[ACP] + malonyl-[ACP] + H(+) = a 3-oxoacyl-[ACP] + holo-[ACP] + CO2 [RHEA:22836]
  (9Z)-hexadecenoyl-[ACP] + malonyl-[ACP] + H(+) = 3-oxo-(11Z)-octadecenoyl-[ACP] + holo-[ACP] + CO2 [RHEA:55040]
Other members. Genes: acpP (CEV34_2081, A0A1A9FI23), accB (CEV34_2898, A0A256GE97)

Pathway: fatty acid biosynthesis (lipid metabolism) in Brucella pseudogrignonensis.
